Protoporphyrin-IX biosynthesis in Rivibacter subsaxonicus

Class: Porphyrin-containing compound metabolism. Proteins placed by automatic annotation (unreviewed entries).

Sub-pathway: 5-aminolevulinate from L-glutamyl-tRNA(Glu)
Step 1 of 2: glutamyl-tRNA reductase (EC 1.2.1.70). Genes: hemA (EV670_2772, A0A4V2FSP2)
  (S)-4-amino-5-oxopentanoate + tRNA(Glu) + NADP(+) = L-glutamyl-tRNA(Glu) + NADPH + H(+) [RHEA:12344]
Step 2 of 2: glutamate-1-semialdehyde 2,1-aminomutase (EC 5.4.3.8). Genes: hemL (EV670_2932, A0A4Q7VGM0)
  (S)-4-amino-5-oxopentanoate = 5-aminolevulinate [RHEA:14265]

Sub-pathway: coproporphyrinogen-III from 5-aminolevulinate
Step 1 of 4: porphobilinogen synthase (EC 4.2.1.24). Genes: EV670_1275 (A0A4Q7VVP0)
  2 5-aminolevulinate = porphobilinogen + 2 H2O + H(+) [RHEA:24064]
Step 2 of 4: hydroxymethylbilane synthase (EC 2.5.1.61). Genes: hemC (EV670_0857, A0A4Q7W1N6)
  4 porphobilinogen + H2O = hydroxymethylbilane + 4 NH4(+) [RHEA:13185]
Step 4 of 4: uroporphyrinogen decarboxylase (EC 4.1.1.37). Genes: hemE (EV670_1934, A0A4Q7VXE3)
  uroporphyrinogen III + 4 H(+) = coproporphyrinogen III + 4 CO2 [RHEA:19865]

Sub-pathway: protoporphyrinogen-IX from coproporphyrinogen-III (AdoMet route)
Step 1 of 1: coproporphyrinogen dehydrogenase (EC 1.3.98.3). Genes: EV670_0604 (A0A4V2FUM5)
  coproporphyrinogen III + 2 S-adenosyl-L-methionine = protoporphyrinogen IX + 2 5'-deoxyadenosine + 2 L-methionine + 2 CO2 [RHEA:15425]

Sub-pathway: protoporphyrinogen-IX from coproporphyrinogen-III (O2 route)
Step 1 of 1: coproporphyrinogen oxidase (EC 1.3.3.3). Genes: hemF (EV670_1055, A0A4Q7W188)
  coproporphyrinogen III + O2 + 2 H(+) = protoporphyrinogen IX + 2 CO2 + 2 H2O [RHEA:18257]

Sub-pathway: protoporphyrin-IX from protoporphyrinogen-IX
Step 1 of 1. Genes: EV670_1274 (A0A4Q7VV79), EV670_1975 (A0A4Q7VXU0)
  protoporphyrinogen IX + 3 A = protoporphyrin IX + 3 AH2 [RHEA:62000]
